AGORA2 Klebsiella michiganensis FDAARGOS 66: Heme synthesis
Organism: Klebsiella michiganensis FDAARGOS 66
9 reactions and 8 genes.
Reactions are grouped by the subsystem they have in other AGORA2 strains.

reaction | equation | compartment | EC | gene rule | PMID
Ferrochelatase, Cytosol | Fe2+ + Protoporphyrin → 2 H+ + Protoheme | cytoplasm | - | Klebsiella_michiganensis_FDAARGOS_66__.RAST.CDS.3287 | -
Heme O synthase | Farnesyl diphosphate + H2O + Protoheme → Heme O + Diphosphate | cytoplasm | 2.5.1.- | Klebsiella_michiganensis_FDAARGOS_66__.RAST.CDS.3218 | -
glutamate-1-semialdehyde aminotransferase | L-Glutamate 1-semialdehyde ⇌ 5-Amino-4-oxopentanoate | cytoplasm | 5.4.3.8 | Klebsiella_michiganensis_FDAARGOS_66__.RAST.CDS.2944 | -
Porphobilinogen Synthase | 2 5-Amino-4-oxopentanoate → 2 H2O + H+ + Porphobilinogen | cytoplasm | 4.2.1.24 | Klebsiella_michiganensis_FDAARGOS_66__.RAST.CDS.3139 | -
Hydroxymethylbilane Synthase | H2O + 4 Porphobilinogen → Hydroxymethylbilane + 4 Ammonium | cytoplasm | 2.5.1.61, 4.3.1.8 | Klebsiella_michiganensis_FDAARGOS_66__.RAST.CDS.2117 | -
Uroporphyrinogen-Iii Synthase | Hydroxymethylbilane → H2O + Uroporphyrinogen III | cytoplasm | 4.2.1.75 | Klebsiella_michiganensis_FDAARGOS_66__.RAST.CDS.2116 | -
Uroporphyrinogen Decarboxylase (Uroporphyrinogen Iii) | 4 H+ + Uroporphyrinogen III → 4 CO2 + Coproporphyrinogen III | cytoplasm | 4.1.1.37 | Klebsiella_michiganensis_FDAARGOS_66__.RAST.CDS.2190 | -
Coproporphyrinogen Oxidase (O2 Required) | Coproporphyrinogen III + 2 H+ + O2 → 2 CO2 + 2 H2O + Protoporphyrinogen IX | cytoplasm | 1.3.3.3 | Klebsiella_michiganensis_FDAARGOS_66__.RAST.CDS.6246 | -
uroporphyrinogen decarboxylase (uroporphyrinogen I) | UroporphyrinogenI + 4 H+ → 4 CO2 + Coproporphyrinogen I | cytoplasm | 4.1.1.37 | Klebsiella_michiganensis_FDAARGOS_66__.RAST.CDS.2190 | -

Genes: Klebsiella_michiganensis_FDAARGOS_66__.RAST.CDS.6246, Klebsiella_michiganensis_FDAARGOS_66__.RAST.CDS.3287, Klebsiella_michiganensis_FDAARGOS_66__.RAST.CDS.2944, Klebsiella_michiganensis_FDAARGOS_66__.RAST.CDS.3218, Klebsiella_michiganensis_FDAARGOS_66__.RAST.CDS.2117, Klebsiella_michiganensis_FDAARGOS_66__.RAST.CDS.3139, Klebsiella_michiganensis_FDAARGOS_66__.RAST.CDS.2116, Klebsiella_michiganensis_FDAARGOS_66__.RAST.CDS.2190